Path2Models BMID000000140961: Aminoacyl-tRNA biosynthesis
Organism: Burkholderia multivorans (strain ATCC 17616 / 249)
26 reactions and 55 genes.
The model assigns no subsystems; reactions are grouped by the KEGG pathway of their KEGG reaction, so a group may be only a fragment of its pathway. Arrows are two-way because the pipeline did not curate directions.

1. selenophosphate:L-seryl-tRNASec selenium transferase, EC 2.9.1.1
   H(+) + phosphate + L-selenocysteinyl-tRNA(Sec) ⇌ selenophosphate + L-seryl-tRNA(Sec)  (intracellular)
   Genes: Bmul_4593 or MetaCyc_GIYO_3914_MONOMER

2. L-serine:tRNASec ligase (AMP-forming), EC 6.1.1.11
   H(+) + ATP + L-serine + tRNA(Sec) ⇌ diphosphate(3-) + AMP + L-seryl-tRNA(Sec)  (intracellular)
   Genes: Bmul_2419 or MetaCyc_GIYO_814_MONOMER

3. L-glutamate:tRNA(Glu) ligase (AMP-forming), EC 6.1.1.17, 6.1.1.24
   ATP + L-glutamate + tRNA(Glu) ⇌ diphosphate(3-) + AMP + L-glutamyl-tRNA(Glu)  (intracellular)
   Genes: Bmul_1220 or MetaCyc_GIYO_2032_MONOMER or MetaCyc_GIYO_2300_MONOMER

4. Glu-tRNA(Gln):L-glutamine amido-ligase(ADP-forming), EC 6.3.5.7
   H2O + ATP + L-glutamine zwitterion + L-glutamyl-tRNA(Glu) ⇌ 2 H(+) + ADP + L-glutamate + Gln-tRNA(Gln) + phosphate  (intracellular)
   Genes: Bmul_1969 or Bmul_2373 or Bmul_3104 or Bmul_3105 or Bmul_3106 or Bmul_6031 or MetaCyc_GIYO_5492_MONOMER

5. L-Glutamine:tRNA(Gln) ligase (AMP-forming), EC 6.1.1.18
   H(+) + diphosphate(3-) + AMP + Gln-tRNA(Gln) ⇌ ATP + L-glutamine zwitterion + tRNA(Gln)  (intracellular)
   Genes: Bmul_1910 or MetaCyc_GIYO_1331_MONOMER

6. Asp-tRNA(Asn):L-glutamine amido-ligase (ADP-forming), EC 6.3.5.6
   H2O + ATP + L-glutamine zwitterion + L-aspartyl-tRNA(Asn) ⇌ 2 H(+) + ADP + L-glutamate + Asn-tRNA(Asn) + phosphate  (intracellular)
   Genes: Bmul_1969 or Bmul_2373 or Bmul_3104 or Bmul_3105 or Bmul_3106 or Bmul_6031

7. L-Asparagine:tRNA(Asn) ligase (AMP-forming), EC 6.1.1.22
   H(+) + diphosphate(3-) + AMP + Asn-tRNA(Asn) ⇌ L-asparagine zwitterion + ATP + tRNA(Asn)  (intracellular)

8. L-Glutamate:tRNA(Gln) ligase (AMP-forming), EC 6.1.1.24
   H(+) + ATP + tRNA(Gln) + L-glutamate ⇌ diphosphate(3-) + AMP + L-glutamyl-tRNA(Glu)  (intracellular)
   Genes: MetaCyc_GIYO_2032_MONOMER

9. L-Isoleucine:tRNA(Ile) ligase (AMP-forming), EC 6.1.1.5
   H(+) + diphosphate(3-) + AMP + L-isoleucyl-tRNA(Ile) ⇌ L-isoleucine zwitterion + ATP + tRNA(Ile)  (intracellular)
   Genes: Bmul_0783 or MetaCyc_GIYO_2475_MONOMER

10. L-Histidine:tRNA(His) ligase (AMP-forming), EC 6.1.1.21
   H(+) + diphosphate(3-) + AMP + L-histidyl-tRNA(His) ⇌ L-histidine zwitterion + ATP + tRNA(His)  (intracellular)
   Genes: Bmul_1464 or MetaCyc_GIYO_1777_MONOMER

11. L-Phenylalanine:tRNA(Ala) ligase (AMP-forming), EC 6.1.1.20
   H(+) + diphosphate(3-) + AMP + L-phenylalanyl-tRNA(Phe) ⇌ ATP + tRNA(Phe) + L-phenylalanine  (intracellular)
   Genes: Bmul_1774 or Bmul_1775 or MetaCyc_GIYO_1466_MONOMER or MetaCyc_GIYO_1465_MONOMER

12. L-Arginine:tRNA(Arg) ligase (AMP-forming), EC 6.1.1.19
   2 H(+) + diphosphate(3-) + AMP + Arg-tRNA(Arg) ⇌ ATP + L-argininium(1+) + tRNA(Arg)  (intracellular)
   Genes: Bmul_0385 or MetaCyc_GIYO_2867_MONOMER

13. L-Cysteine:tRNA(Cys) ligase (AMP-forming), EC 6.1.1.16
   H(+) + ATP + L-cysteine zwitterion + tRNA(Cys) ⇌ diphosphate(3-) + AMP + L-cysteinyl-tRNA(Cys)  (intracellular)
   Genes: Bmul_1203 or MetaCyc_GIYO_2050_MONOMER

14. glycine:tRNA(Gly) ligase (AMP-forming), EC 6.1.1.14
   H(+) + diphosphate(3-) + AMP + glycyl-tRNA(Gly) ⇌ glycine + ATP + tRNA(Gly)  (intracellular)
   Genes: Bmul_0597 or Bmul_0598 or MetaCyc_GIYO_2661_MONOMER or MetaCyc_GIYO_2662_MONOMER

15. L-Aspartate:tRNA(Asp) ligase (AMP-forming), EC 6.1.1.12, 6.1.1.23
   ATP + L-aspartate(1-) + tRNA(Asp) ⇌ diphosphate(3-) + AMP + L-aspartyl-tRNA(Asn)  (intracellular)
   Genes: Bmul_0574 or MetaCyc_GIYO_2685_MONOMER

16. L-Serine:tRNA(Ser) ligase (AMP-forming), EC 6.1.1.11
   H(+) + diphosphate(3-) + AMP + L-seryl-tRNA(Ser) ⇌ ATP + L-serine + tRNA(Ser)  (intracellular)
   Genes: Bmul_2419 or MetaCyc_GIYO_814_MONOMER

17. L-Methionine:tRNAMet ligase (AMP-forming), EC 6.1.1.10
   H(+) + diphosphate(3-) + AMP + Met-tRNA(Met) ⇌ ATP + L-methionine zwitterion + tRNA(Met)  (intracellular)
   Genes: Bmul_0857 or MetaCyc_GIYO_2399_MONOMER

18. L-Valine:tRNAVal ligase (AMP-forming), EC 6.1.1.9
   H(+) + diphosphate(3-) + AMP + L-valyl-tRNA(Val) ⇌ L-valine zwitterion + ATP + tRNA(Val)  (intracellular)
   Genes: Bmul_1874 or MetaCyc_GIYO_1367_MONOMER

19. L-Alanine:tRNA(Ala) ligase (AMP-forming), EC 6.1.1.7
   H(+) + diphosphate(3-) + AMP + Ala-tRNA(Ala) ⇌ ATP + L-alanine zwitterion + tRNA(Ala)  (intracellular)
   Genes: Bmul_1906 or MetaCyc_GIYO_1335_MONOMER

20. L-Lysine:tRNALys ligase (AMP-forming), EC 6.1.1.6
   H(+) + ATP + L-lysinium(1+) + MNXM95609 ⇌ diphosphate(3-) + AMP + L-lysyl-tRNA(Lys)  (intracellular)
   Genes: Bmul_1152 or MetaCyc_GIYO_2100_MONOMER

21. L-Leucine:tRNA(Leu) ligase (AMP-forming), EC 6.1.1.4
   H(+) + diphosphate(3-) + AMP + Leu-tRNA(Leu) ⇌ L-leucine zwitterion + ATP + tRNA(Leu)  (intracellular)
   Genes: Bmul_2732 or MetaCyc_GIYO_505_MONOMER

22. L-Threonine:tRNA(Thr) ligase (AMP-forming), EC 6.1.1.3
   H(+) + diphosphate(3-) + AMP + L-threonyl-tRNA(Thr) ⇌ L-threonine zwitterion + ATP + tRNA(Thr)  (intracellular)
   Genes: Bmul_1779 or MetaCyc_GIYO_1461_MONOMER

23. L-Tryptophan -tRNA(Trp) ligase (AMP-forming), EC 6.1.1.2
   H(+) + diphosphate(3-) + AMP + L-tryptophyl-tRNA(Trp) ⇌ ATP + tRNA(Trp) + L-tryptophan zwitterion  (intracellular)
   Genes: Bmul_1177 or MetaCyc_GIYO_2332_MONOMER or MetaCyc_GIYO_2075_MONOMER

24. L-Tyrosine:tRNA(Tyr) ligase (AMP-forming), EC 6.1.1.1
   H(+) + diphosphate(3-) + AMP + L-tyrosyl-tRNA(Tyr) ⇌ ATP + L-tyrosine zwitterion + tRNA(Tyr)  (intracellular)
   Genes: Bmul_2700 or MetaCyc_GIYO_538_MONOMER

25. L-proline:tRNA(Pro) ligase (AMP-forming), EC 6.1.1.15
   H(+) + diphosphate(3-) + AMP + L-prolyl-tRNA(Pro) ⇌ L-proline + ATP + tRNA(Pro)  (intracellular)
   Genes: Bmul_2796 or MetaCyc_GIYO_441_MONOMER

26. 10-Formyltetrahydrofolate:L-methionyl-tRNA N-formyltransferase, EC 2.1.2.9
   (6S)-5,6,7,8-tetrahydrofolate + N-formylmethionyl-tRNA(fMet) ⇌ 10-formyltetrahydrofolate(2-) + Met-tRNA(Met)  (intracellular)
   Genes: Bmul_1412 or Bmul_3123